Organism: Homo sapiens

Components:
- TNFRSF10A (Tumor necrosis factor receptor superfamily member 10A, UniProt O00220)
- TNFRSF10B (Tumor necrosis factor receptor superfamily member 10B, UniProt O14763)
- JAK1 (Tyrosine-protein kinase JAK1, UniProt P23458)
- GPR3 (G protein-coupled receptor 3, UniProt P46089)
- PTPRS (Receptor-type tyrosine-protein phosphatase S, UniProt Q13332)
- UGCG (Ceramide glucosyltransferase, UniProt Q16739)
- IL20RB (Interleukin-20 receptor subunit beta, UniProt Q6UXL0)
- LRP10 (Low-density lipoprotein receptor-related protein 10, UniProt Q7Z4F1)
- LAPTM4B (Lysosomal-associated transmembrane protein 4B, UniProt Q86VI4)
- PROKR1 (Prokineticin receptor 1, UniProt Q8TCW9)
- KCNE4 (Potassium voltage-gated channel subfamily E member 4, UniProt Q8WWG9)
- SYT11 (Synaptotagmin-11, UniProt Q9BT88)

hu.MAP: huMAP3_09826.1
Evidence: machine learning method evidence used in automatic assertion (ECO:0008004)

Complex: Predicted complex GPR3-IL20RB-JAK1-KCNE4 and others
Complex Portal accession: CPX-22980